GMP biosynthesis via salvage pathway in Neotabrizicola shimadae

Class: Purine metabolism. Proteins placed by automatic annotation (unreviewed entries).

Sub-pathway: GMP from guanine
Step 1 of 1: hypoxanthine phosphoribosyltransferase (EC 2.4.2.8); xanthine phosphoribosyltransferase (EC 2.4.2.22). Genes: gpt (JO391_07955, A0A8G0ZVV3)
  IMP + diphosphate = hypoxanthine + 5-phospho-alpha-D-ribose 1-diphosphate [RHEA:17973]
  GMP + diphosphate = guanine + 5-phospho-alpha-D-ribose 1-diphosphate [RHEA:25424]
  XMP + diphosphate = xanthine + 5-phospho-alpha-D-ribose 1-diphosphate [RHEA:10800]
